EIF5A hypusination in Aphidius gifuensis

Class: Protein modification. Proteins placed by automatic annotation (unreviewed entries).

Member: deoxyhypusine monooxygenase (EC 1.14.99.29). Genes: HCN44_001321 (A0A835CNM8)
  [eIF5A protein]-deoxyhypusine + AH2 + O2 = [eIF5A protein]-hypusine + A + H2O [RHEA:14101]
